Xylan degradation in Streptomyces scabichelini

Class: Glycan degradation. Proteins placed by automatic annotation (unreviewed entries).

Other members. Genes: G5C60_45125 (A0A6G4VK86)
